Organism: Pontibacter indicus. Proteins placed by automatic annotation (unreviewed entries).

Sub-pathway: L-threonine from L-aspartate
Step 1 of 5: aspartate kinase (EC 2.7.2.4). Genes: SAMN05444128_0017 (A0A1R3W7N2), SAMN05444128_2800 (A0A1R3XKV5)
  L-aspartate + ATP = 4-phospho-L-aspartate + ADP [RHEA:23776]
Step 2 of 5: aspartate-semialdehyde dehydrogenase (EC 1.2.1.11). Genes: asd (SAMN05444128_2395, A0A1R3XI98)
  L-aspartate 4-semialdehyde + phosphate + NADP(+) = 4-phospho-L-aspartate + NADPH + H(+) [RHEA:24284]
Step 3 of 5: homoserine dehydrogenase (EC 1.1.1.3). Genes: SAMN05444128_0014 (A0A1R3WBH4)
  L-homoserine + NADP(+) = L-aspartate 4-semialdehyde + NADPH + H(+) [RHEA:15761]
Step 5 of 5: threonine synthase (EC 4.2.3.1). Genes: SAMN05444128_1423 (A0A1R3X207)
  O-phospho-L-homoserine + H2O = L-threonine + phosphate [RHEA:10840]

Pathway: L-threonine biosynthesis (amino-acid biosynthesis) in Pontibacter indicus.
